Archaella in Ignisphaera aggregans DSM 17230

Genome GCA_000145985.1 (Crenarchaeota); 5 of 14 orthologous groups present.

- ArlA, Archaellin (archaeal flagellin) ArlA/FlaB (COG1681): Igag_1653 (ADM28451.1, 399 aa)
- ArlJ, Archaellum membrane component ArlJ/FlaJ (COG1955): Igag_1644 (ADM28442.1, 536 aa), Igag_1663 (ADM28461.1, 297 aa), Igag_1664 (ADM28462.1, 302 aa), Igag_1681 (ADM28478.1, 596 aa), Igag_1885 (ADM28679.1, 582 aa)
- ArlH, Archaellum ATP-binding component ArlH/FlaH (COG2874): Igag_1646 (ADM28444.1, 238 aa)
- ArlG, Archaellum component ArlG, ArlG/FlaF/FlaG flagellin family (COG3354): Igag_1648 (ADM28446.1, 161 aa)
- AbfR1, Transcriptional regulator of archaellar biosynthesis/biofilm formation AfbR (COG3355): Igag_0524 (ADM27360.1, 138 aa), Igag_0858 (ADM27675.1, 125 aa)
Not found in this genome: ArlD (COG3351), ArlC (COG3352), ArlF (COG3353), ArnR (COG4742), ArlK (COG6082), ArlX (COG6090), CheF (COG2469), EarA (COG3373), TbsP (COG6084)
